Carnitine metabolism in Burkholderia plantarii

Class: Amine and polyamine metabolism. Proteins placed by automatic annotation (unreviewed entries).

Member: carnitine 3-dehydrogenase (EC 1.1.1.108). Genes: hbd1 (BGL_2c07850, A0A0B6S3C5)
  carnitine + NAD(+) = 3-dehydrocarnitine + NADH + H(+) [RHEA:19265]
